Organism: Parafrankia colletiae. Proteins placed by automatic annotation (unreviewed entries).

Member: aconitate hydratase (EC 4.2.1.3). Genes: acnA (CC117_00820, A0A1S1RJ45)
  citrate = D-threo-isocitrate [RHEA:10336]
Member: methylisocitrate lyase (EC 4.1.3.30). Genes: CC117_17790 (A0A1S1QSH1)
  (2S,3R)-3-hydroxybutane-1,2,3-tricarboxylate = pyruvate + succinate [RHEA:16809]
Member: 3-isopropylmalate dehydratase (EC 4.2.1.33). Genes: leuC (CC117_10050, A0A1S1RE23)
  (2R,3S)-3-isopropylmalate = (2S)-2-isopropylmalate [RHEA:32287]

Pathway: propanoate degradation (organic acid metabolism) in Parafrankia colletiae.
